Pathway: Glycerolipid metabolism - Microcystis protocystis
KEGG pathway mprc00561
Organism: Microcystis protocystis (Prokaryotes > Bacteria > Cyanobacteriota > Microcystis)
Projected from a reference pathway through KEGG orthologs, so not all of it need apply to this organism.
Only part of this genome's gene assignments is listed here.
Class: Metabolism > Lipid metabolism

## Reactions
- Acyl-[acyl-carrier protein] => Acyl phosphate. Acyl-[acyl-carrier protein] + Orthophosphate <=> Acyl phosphate + Acyl-carrier protein (R12240, EC 2.3.1.274). Catalysed by phosphate acyltransferase: plsX (ACQY1X_13560).
